Methylhistidine Metabolism (SMP0063638, PW064616)

Organism: Mus musculus
Category: Metabolite Pathway / Metabolic
Propagated by homology from SMP0000715

Summary:
Methylhistidine is a modified amino acid that is produced in myocytes during the methylation of actin and myosin. It is also formed from the methylation of L-histidine, which takes the methyl group from S-adenosylmethionine and forms S-adenosylhomocysteine as a byproduct. After its formation in the myocytes, methylhistidine enters the blood stream and travels to the kidneys, where it is excreted in the urine. Methylhistidine is present in the blood and urine in higher concentrations after skeletal muscle protein breakdown, which can occur due to disease or injury. Because of this, it can be used to judge how much muscle breakdown is occurring. Methylhistidine levels are also affected by diet, and may differ between vegetarian diets and those containing meats.

Reactions and transport:
1. Transport: 3-Methylhistidine => 3-Methylhistidine
2. Transport: 3-Methylhistidine [Cytoplasm] => 3-Methylhistidine

Linked pathways:
Methylation via Actin or myosin containing a methylhistidine residue, Actin or myosin containing a histidine residue, S-Adenosylhomocysteine, S-Adenosylmethionine, 3-Methylhistidine, L-Histidine; Excretion via 3-Methylhistidine; Proteolysis via Actin or myosin containing a methylhistidine residue, 3-Methylhistidine

Proteins:
Actin or myosin containing a histidine residue (ACTB, P60709); Actin or myosin containing a methylhistidine residue (ACTB, P60709)

Metabolites:
3-Methylhistidine; L-Histidine; S-Adenosylhomocysteine; S-Adenosylmethionine

References:
PMID 21945731, PMID 1143090, PMID 5539225